TCA cycle in Abiotrophia defectiva FDAARGOS 785

Genome GCF_013267415.1 (Bacilli); 2 of 16 orthologous groups present.

- SdhA, Succinate dehydrogenase, flavoprotein subunit (COG1053; EC 1.3.5.1): FOC79_RS01430 (WP_023391055.1, 496 aa), FOC79_RS05320 (WP_035364806.1, 587 aa)
  a quinone + succinate = fumarate + a quinol
- Mdh, Malate dehydrogenase (COG0039; EC 1.1.1.37): FOC79_RS04535 (WP_023392487.1, 319 aa)
  (S)-malate + NAD(+) = oxaloacetate + NADH + H(+)
Not found in this genome: GltA (COG0372), AcnA (COG1048), AcnB (COG1049), Icd (COG0538), IcdM (COG2838), LeuB (COG0473), SucA (COG0567), SucD (COG0074), SucC (COG0045), SdhB/FrdB (COG0479), TtdA (COG1951), FumA (COG1838), FumC (COG0114), AllD (COG2055)
